Organism: Eucalyptus grandis
Source: MapMan bin assignment (PLAZA 5.0)

Methylcrotonoyl-CoA carboxylase heterodimer (4):
- LOC104456964 (methylcrotonoyl-CoA carboxylase subunit alpha, mitochondrial)
- Eucgr.H01447
- LOC104453195 (methylcrotonoyl-CoA carboxylase beta chain, mitochondrial)
- Eucgr.H01417

Hydroxymethylglutaryl-CoA lyase (2):
LOC104443925 LOC104433893

Methylglutaconyl-CoA hydratase (1):
- LOC104441947 (probable enoyl-CoA hydratase 2, mitochondrial)

MapMan bin: Amino acid metabolism > degradation > branched-chain amino acid > leucine
Identifier: 4.2.7.5
Parent bin: Amino acid metabolism > degradation > branched-chain amino acid
Child terms with annotated genes: Amino acid metabolism > degradation > branched-chain amino acid > leucine > methylcrotonoyl-CoA carboxylase heterodimer (4); Amino acid metabolism > degradation > branched-chain amino acid > leucine > hydroxymethylglutaryl-CoA lyase (2); Amino acid metabolism > degradation > branched-chain amino acid > leucine > methylglutaconyl-CoA hydratase (1)
